Protoporphyrin-IX biosynthesis in Olpidium bornovanus

Class: Porphyrin-containing compound metabolism. Proteins placed by automatic annotation (unreviewed entries).

Sub-pathway: coproporphyrinogen-III from 5-aminolevulinate
Step 1 of 4: porphobilinogen synthase (EC 4.2.1.24). Genes: BJ554DRAFT_6495 (A0A8H7ZYH3)
  2 5-aminolevulinate = porphobilinogen + 2 H2O + H(+) [RHEA:24064]
Step 4 of 4: uroporphyrinogen decarboxylase (EC 4.1.1.37). Genes: BJ554DRAFT_8218 (A0A8H7ZUP4)
  uroporphyrinogen III + 4 H(+) = coproporphyrinogen III + 4 CO2 [RHEA:19865]
  uroporphyrinogen I + 4 H(+) = coproporphyrinogen I + 4 CO2 [RHEA:31239]

Sub-pathway: protoporphyrin-IX from protoporphyrinogen-IX
Step 1 of 1: protoporphyrinogen oxidase (EC 1.3.3.4). Genes: BJ554DRAFT_4515 (A0A8H8DF13)
  protoporphyrinogen IX + 3 O2 = protoporphyrin IX + 3 H2O2 [RHEA:25576]

Not placed at a step:
Other members. Genes: BJ554DRAFT_4680 (A0A8H7ZLV8), BJ554DRAFT_3148 (A0A8H7ZPW9), BJ554DRAFT_2562 (A0A8H7ZQU3), BJ554DRAFT_2096 (A0A8H8DLR5)
